LPS core biosynthesis in Leeuwenhoekiella aequorea

Class: Bacterial outer membrane biogenesis. Proteins placed by automatic annotation (unreviewed entries).

Member: lipid IVA 3-deoxy-D-manno-octulosonic acid transferase (EC 2.4.99.12). Genes: DSM00_2291 (A0A4Q0P4E4)
  lipid IVA (E. coli) + CMP-3-deoxy-beta-D-manno-octulosonate = alpha-Kdo-(2->6)-lipid IVA (E. coli) + CMP + H(+) [RHEA:28066]
